A KEGG organism pathway
Organism: Leisingera caerulea (Prokaryotes > Bacteria > Alphaproteobacteria > Leisingera)
Derived from the reference map by orthology, which does not show that the pathway is active here.

Reactions:
- Anthraniloyl-CoA => 2-Methylquinolin-4-ol. Anthraniloyl-CoA + 2 Malonyl-CoA <=> 2-Methylquinolin-4-ol + 3 CO2 + 3 CoA (R12049, EC 2.3.1.-). Catalysed by acyl carrier protein: K3721_07635, K3721_08690, K3721_21905.
- O-Phospho-L-serine => N-[(2S)-2-Amino-2-carboxyethyl]-L-glutamate. O-Phospho-L-serine + L-Glutamate <=> N-[(2S)-2-Amino-2-carboxyethyl]-L-glutamate + Orthophosphate (R11705, EC 2.5.1.140). Catalysed by N-(2-amino-2-carboxyethyl)-L-glutamate synthase: sbnA (K3721_14570).

Name of this pathway: Biosynthesis of various antibiotics - Leisingera caerulea
KEGG pathway lcae00998
Class: Metabolism > Biosynthesis of other secondary metabolites
